Pathway: Ribosome - Teleopsis dalmanni (Malaysian stalk-eyed fly)
KEGG pathway tda03010
Organism: Teleopsis dalmanni (Malaysian stalk-eyed fly) (Eukaryotes > Animals > Insects > Diptera)
Derived from the reference map by orthology, which does not show that the pathway is active here.
Class: Genetic Information Processing > Translation

[Genes]
* 119663109: small subunit ribosomal RNA [K01979]
* 119663110: small subunit ribosomal RNA [K01979]
* 119664846: small subunit ribosomal RNA [K01979]
* 119663105: large subunit ribosomal RNA [K01982]
* 119663106: large subunit ribosomal RNA [K01982]
* 119662797: 5S ribosomal RNA [K01981]
* 119662812: 5S ribosomal RNA [K01981]
* 119662823: 5S ribosomal RNA [K01981]
* 119662834: 5S ribosomal RNA [K01981]
* 119662845: 5S ribosomal RNA [K01981]
* 119664134: 5S ribosomal RNA [K01981]
* 119664137: 5S ribosomal RNA [K01981]
* 119664138: 5S ribosomal RNA [K01981]
* 119664139: 5S ribosomal RNA [K01981]
* 119664149: 5S ribosomal RNA [K01981]
* 119664152: 5S ribosomal RNA [K01981]
* 119664153: 5S ribosomal RNA [K01981]
* 119664154: 5S ribosomal RNA [K01981]
* 119664155: 5S ribosomal RNA [K01981]
* 119664220: 5S ribosomal RNA [K01981]
* 119664224: 5S ribosomal RNA [K01981]
* 119664225: 5S ribosomal RNA [K01981]
* 119664226: 5S ribosomal RNA [K01981]
* 119664227: 5S ribosomal RNA [K01981]
* 119664360: 5S ribosomal RNA [K01981]
* 119664363: 5S ribosomal RNA [K01981]
* 119664364: 5S ribosomal RNA [K01981]
* 119664394: 5S ribosomal RNA [K01981]
* 119664397: 5S ribosomal RNA [K01981]
* 119664398: 5S ribosomal RNA [K01981]
* 119664399: 5S ribosomal RNA [K01981]
* 119664461: 5S ribosomal RNA [K01981]
* 119664464: 5S ribosomal RNA [K01981]
* 119664465: 5S ribosomal RNA [K01981]
* 119664466: 5S ribosomal RNA [K01981]
* 119664467: 5S ribosomal RNA [K01981]
* 119664472: 5S ribosomal RNA [K01981]
* 119664474: 5S ribosomal RNA [K01981]
* 119664475: 5S ribosomal RNA [K01981]
* 119664645: 5S ribosomal RNA [K01981]
* 119664708: 5S ribosomal RNA [K01981]
* 119664710: 5S ribosomal RNA [K01981]
* 119664711: 5S ribosomal RNA [K01981]
* 119664733: 5S ribosomal RNA [K01981]
* 119664735: 5S ribosomal RNA [K01981]
* 119664818: 5S ribosomal RNA [K01981]
* 119664829: 5S ribosomal RNA [K01981]
* 119664831: 5S ribosomal RNA [K01981]
* 119664857: 5S ribosomal RNA [K01981]
* 119664890: 5S ribosomal RNA [K01981]
* 119664892: 5S ribosomal RNA [K01981]
* 119664893: 5S ribosomal RNA [K01981]
* 119664899: 5S ribosomal RNA [K01981]
* 119664901: 5S ribosomal RNA [K01981]
* 119664902: 5S ribosomal RNA [K01981]
* 119664970: 5S ribosomal RNA [K01981]
* 119664971: 5S ribosomal RNA [K01981]
* 119664999: 5S ribosomal RNA [K01981]
* 119665000: 5S ribosomal RNA [K01981]
* 119665001: 5S ribosomal RNA [K01981]
* 119665002: 5S ribosomal RNA [K01981]
* 119665017: 5S ribosomal RNA [K01981]
* 119665039: 5S ribosomal RNA [K01981]
* 119665052: 5S ribosomal RNA [K01981]
* 119665053: 5S ribosomal RNA [K01981]
* 119665080: 5S ribosomal RNA [K01981]
* 119665081: 5S ribosomal RNA [K01981]
* 119665082: 5S ribosomal RNA [K01981]
* 119665083: 5S ribosomal RNA [K01981]
* 119665136: 5S ribosomal RNA [K01981]
* 119665137: 5S ribosomal RNA [K01981]
* 119665166: 5S ribosomal RNA [K01981]
* 119665167: 5S ribosomal RNA [K01981]
* 119665188: 5S ribosomal RNA [K01981]
* 119665189: 5S ribosomal RNA [K01981]
* 119665192: 5S ribosomal RNA [K01981]
* 119665208: 5S ribosomal RNA [K01981]
* 119665209: 5S ribosomal RNA [K01981]
* 119665233: 5S ribosomal RNA [K01981]
* 119665282: 5S ribosomal RNA [K01981]
* 119665285: 5S ribosomal RNA [K01981]
* 119665338: 5S ribosomal RNA [K01981]
* 119665341: 5S ribosomal RNA [K01981]
* 119665373: 5S ribosomal RNA [K01981]
* 119665374: 5S ribosomal RNA [K01981]
* 119665392: 5S ribosomal RNA [K01981]
* 119686506: 5S ribosomal RNA [K01981]
* 119686513: 5S ribosomal RNA [K01981]
* 119686521: 5S ribosomal RNA [K01981]
* 119686532: 5S ribosomal RNA [K01981]
* 119686544: 5S ribosomal RNA [K01981]
* 119686555: 5S ribosomal RNA [K01981]
* 119686567: 5S ribosomal RNA [K01981]
* 119686578: 5S ribosomal RNA [K01981]
* 119686590: 5S ribosomal RNA [K01981]
* 119686601: 5S ribosomal RNA [K01981]
* 119686613: 5S ribosomal RNA [K01981]
* 119686619: 5S ribosomal RNA [K01981]
* 119686626: 5S ribosomal RNA [K01981]
* 119686639: 5S ribosomal RNA [K01981]
* 119686650: 5S ribosomal RNA [K01981]
* 119686660: 5S ribosomal RNA [K01981]
* 119686661: 5S ribosomal RNA [K01981]
* 119686662: 5S ribosomal RNA [K01981]
* 119686663: 5S ribosomal RNA [K01981]
* 119686664: 5S ribosomal RNA [K01981]
* 119686667: 5S ribosomal RNA [K01981]
* 119686678: 5S ribosomal RNA [K01981]
* 119686690: 5S ribosomal RNA [K01981]
* 119663107: 5.8S ribosomal RNA [K01986]
* 119663108: 5.8S ribosomal RNA [K01986]
* 119664845: 5.8S ribosomal RNA [K01986]
* sta (119671701): 40S ribosomal protein SA [K02998]
* 119671719: 40S ribosomal protein SA [K02998]
* RpS2 (119681008): 40S ribosomal protein S2 [K02981]
* 119675615: 40S ribosomal protein S3-like [K02985]
* 119679947: 40S ribosomal protein S3 [K02985]
* 119682388: 40S ribosomal protein S3 [K02985]
* 119672044: 40S ribosomal protein S3a [K02984]
* 119672045: 40S ribosomal protein S3a [K02984]
* RpS4 (119669459): 40S ribosomal protein S4 [K02987]
* 119671312: 40S ribosomal protein S5a [K02989]
* 119671318: 40S ribosomal protein S5a [K02989]
* 119663328: 40S ribosomal protein S6 [K02991]
* 119667368: 40S ribosomal protein S6-like [K02991]
* 119686034: 40S ribosomal protein S6-like [K02991]
* 119663093: 40S ribosomal protein S7-like [K02993]
* 119663936: 40S ribosomal protein S7-like [K02993]
* RpS7 (119675504): 40S ribosomal protein S7 [K02993]
* 119675521: 40S ribosomal protein S7-like [K02993]
* RpS8 (119689855): 40S ribosomal protein S8 [K02995]
* RpS9 (119669432): 40S ribosomal protein S9 [K02997]
* RpS10b (119671141): 40S ribosomal protein S10b [K02947]
* 119679716: 40S ribosomal protein S11-like [K02949]
* 119684318: 40S ribosomal protein S11-like [K02949]
* RpS11 (119689846): 40S ribosomal protein S11 isoform X1 [K02949]
* RpS12 (119669209): 40S ribosomal protein S12 [K02951]
* 119683971: 40S ribosomal protein S13 [K02953]
* 119684366: 40S ribosomal protein S13 [K02953]
* 119670967: 40S ribosomal protein S14a [K02955]
* 119672905: 40S ribosomal protein S14a [K02955]
* RpS15 (119679533): 40S ribosomal protein S15 [K02958]
* 119666503: 40S ribosomal protein S15Aa [K02957]
* 119670169: 40S ribosomal protein S15Aa [K02957]
* 119670177: 40S ribosomal protein S15Aa [K02957]
* 119679235: 40S ribosomal protein S16 [K02960]
* 119679238: 40S ribosomal protein S16 [K02960]
* RpS17 (119672865): 40S ribosomal protein S17 [K02962]
* 119680506: 40S ribosomal protein S18 [K02964]
* 119683981: 40S ribosomal protein S18 [K02964]
* RpS19a (119668103): 40S ribosomal protein S19a [K02966]
* 119685566: 40S ribosomal protein S19-like [K02966]
* 119686210: 40S ribosomal protein S19a-like [K02966]
* 119690216: 40S ribosomal protein S19a-like [K02966]
* 119690232: 40S ribosomal protein S19a-like [K02966]
* 119690264: 40S ribosomal protein S19a-like [K02966]
* 119664921: 40S ribosomal protein S20-like [K02969]
* RpS20 (119685596): 40S ribosomal protein S20 [K02969]
* RpS21 (119689472): 40S ribosomal protein S21 [K02971]
* 119682228: 40S ribosomal protein S23 [K02973]
* 119684053: 40S ribosomal protein S23 [K02973]
* 119678617: uncharacterized protein LOC119678617 [K02974]
* 119680580: 40S ribosomal protein S24-like [K02974]
* 119684797: 40S ribosomal protein S24-like [K02974]
* 119677947: 40S ribosomal protein S25 [K02975]
* 119686051: 40S ribosomal protein S25 [K02975]
* 119679356: 40S ribosomal protein S26 [K02976]
* 119679364: 40S ribosomal protein S26 [K02976]
* RpS27 (119684568): 40S ribosomal protein S27 [K02978]
* 119674460: ubiquitin [K02977]
* RpS27A (119683249): ubiquitin-40S ribosomal protein S27a [K02977]
* RpS28b (119672988): 40S ribosomal protein S28 [K02979]
* 119681364: 40S ribosomal protein S29 [K02980]
* 119681365: 40S ribosomal protein S29 [K02980]
* 119664215: uncharacterized protein LOC119664215 [K02983]
* 119664331: uncharacterized protein LOC119664331 [K02983]
* 119679745: uncharacterized protein LOC119679745 [K02983]
* 119685161: uncharacterized protein LOC119685161 [K02983]
* 119662158: guanine nucleotide-binding protein subunit beta-like protein [K14753]
* 119688164: guanine nucleotide-binding protein subunit beta-like protein [K14753]
* mRpS2 (119689654): 28S ribosomal protein S2, mitochondrial [K02967]
* mRpS5 (119685385): 28S ribosomal protein S5, mitochondrial [K02988]
* mRpS6 (119668268): probable 28S ribosomal protein S6, mitochondrial [K02990]
* mRpS7 (119688342): 28S ribosomal protein S7, mitochondrial [K02992]
* mRpS9 (119675739): 28S ribosomal protein S9, mitochondrial [K02996]
* mRpS10 (119680336): 28S ribosomal protein S10, mitochondrial [K02946]
* 119681363: 30S ribosomal protein S11-like [K02948]
* 119685469: 30S ribosomal protein S11-like [K02948]
* 119668008: 40S ribosomal protein S12, mitochondrial isoform X1 [K02950]
* mRpS14 (119670872): 28S ribosomal protein S14, mitochondrial [K02954]
* 119680758: 28S ribosomal protein S15, mitochondrial-like [K02956]
* 119681465: 28S ribosomal protein S15, mitochondrial-like [K02956]
* 119680424: probable 28S ribosomal protein S16, mitochondrial [K02959]
* 119686256: probable 28S ribosomal protein S16, mitochondrial [K02959]
* mRpS17 (119681924): 28S ribosomal protein S17, mitochondrial [K02961]
* 119679795: 28S ribosomal protein S18a, mitochondrial-like [K02963]
* mRpS18C (119681391): 28S ribosomal protein S18c, mitochondrial [K02963]
* 119682493: 28S ribosomal protein S18a, mitochondrial-like [K02963]
* 119683366: 28S ribosomal protein S18a, mitochondrial-like [K02963]
* mRpS21 (119678158): 28S ribosomal protein S21, mitochondrial [K02970]
* mRpS18B (119687614): 28S ribosomal protein S18b, mitochondrial [K16174]
* mRpS22 (119679900): 28S ribosomal protein S22, mitochondrial [K17401]
* mRpS23 (119689378): probable 28S ribosomal protein S23, mitochondrial [K17402]
* mRpS24 (119678529): 28S ribosomal protein S24, mitochondrial [K17403]
* mRpS25 (119671440): probable 28S ribosomal protein S25, mitochondrial [K17404]
* 119668848: probable 28S ribosomal protein S26, mitochondrial [K17405]
* 119669559: probable 28S ribosomal protein S26, mitochondrial [K17405]
* 119679404: uncharacterized protein LOC119679404 [K17406]
* mRpS28 (119674612): 28S ribosomal protein S28, mitochondrial [K17407]
* 119671095: 28S ribosomal protein S29, mitochondrial-like [K17408]
* 119672356: 28S ribosomal protein S29, mitochondrial-like [K17408]
* 119667057: 28S ribosomal protein S30, mitochondrial-like [K17409]
* 119671324: 28S ribosomal protein S30, mitochondrial-like [K17409]
* 119671326: 28S ribosomal protein S30, mitochondrial-like [K17409]
* mRpS31 (119668372): 28S ribosomal protein S31, mitochondrial [K17410]
* 119684298: 28S ribosomal protein S33, mitochondrial-like [K17411]
* 119684424: 28S ribosomal protein S33, mitochondrial-like [K17411]
* 119668162: uncharacterized protein LOC119668162 [K17412]
* 119668402: uncharacterized protein LOC119668402 [K17412]
* mRpS35 (119672389): 28S ribosomal protein S35, mitochondrial [K17413]
* 119672267: uncharacterized protein LOC119672267 [K17414]
* 119678140: uncharacterized protein LOC119678140 isoform X1 [K17414]
* 119684010: coiled-coil-helix-coiled-coil-helix domain-containing protein 1 [K27290]
* 119686484: protein PTCD3 homolog, mitochondrial-like [K17659]
* 119686485: protein PTCD3 homolog, mitochondrial-like [K17659]
* 119679028: 60S ribosomal protein L3 [K02925]
* 119684268: 60S ribosomal protein L3 isoform X1 [K02925]
* RpL4 (119679544): 60S ribosomal protein L4 [K02930]
* RpL5 (119689279): 60S ribosomal protein L5 [K02932]
* RpL6 (119678430): 60S ribosomal protein L6 [K02934]
* RpL7-like (119688951): 60S ribosomal protein L7 [K02937]
* RpL7 (119689716): 60S ribosomal protein L7 [K02937]
* 119670356: 60S ribosomal protein L7a [K02936]
* 119670364: 60S ribosomal protein L7a [K02936]
* RpL8 (119668340): 60S ribosomal protein L8 [K02938]
* RpL9 (119661859): 60S ribosomal protein L9 [K02940]
* RpL10 (119679549): 60S ribosomal protein L10 [K02866]
* RpL10Ab (119668154): 60S ribosomal protein L10a-2 [K02865]
* 119679515: 60S ribosomal protein L11 [K02868]
* 119687346: 60S ribosomal protein L11 [K02868]
* 119679373: 60S ribosomal protein L12-like [K02870]
* 119679374: 60S ribosomal protein L12-like [K02870]
* RpL13 (119688938): 60S ribosomal protein L13 [K02873]
* 119673865: 60S ribosomal protein L13a [K02872]
* 119679337: 60S ribosomal protein L13a [K02872]
* RpL14 (119672752): 60S ribosomal protein L14 [K02875]
* RpL15 (119681727): 60S ribosomal protein L15 [K02877]
* 119669553: 60S ribosomal protein L17 [K02880]
* 119669554: 60S ribosomal protein L17 [K02880]
* 119665048: 60S ribosomal protein L18 [K02883]
* 119666923: 60S ribosomal protein L18 [K02883]
* 119668152: 60S ribosomal protein L18 [K02883]
* 119678514: 60S ribosomal protein L18 [K02883]
* 119662593: 60S ribosomal protein L18a-like [K02882]
* RpL18A (119684241): 60S ribosomal protein L18a [K02882]
* 119687421: 60S ribosomal protein L18a-like [K02882]
* 119689308: 60S ribosomal protein L18a-like [K02882]
* 119681707: 60S ribosomal protein L19-like [K02885]
* 119682924: 60S ribosomal protein L19-like [K02885]
* 119683348: 60S ribosomal protein L19 [K02885]
* RpL19 (119683598): 60S ribosomal protein L19 [K02885]
* RpL21 (119688019): 60S ribosomal protein L21 [K02889]
* 119678321: 60S ribosomal protein L23 [K02894]
* 119684630: 60S ribosomal protein L23 [K02894]
* RpL23A (119669317): 60S ribosomal protein L23a [K02893]
* RpL24-like (119680866): probable ribosome biogenesis protein RLP24 [K02896]
* RpL24 (119687989): 60S ribosomal protein L24 [K02896]
* RpL26 (119672154): 60S ribosomal protein L26 [K02898]
* RpL27 (119681996): 60S ribosomal protein L27 [K02901]
* RpL27A (119690042): 60S ribosomal protein L27a [K02900]
* 119672815: 60S ribosomal protein L28-like [K02903]
* 119672821: 60S ribosomal protein L28-like [K02903]
* RpL29 (119677765): 60S ribosomal protein L29 [K02905]
* 119671445: 60S ribosomal protein L30-like [K02908]
* RpL30 (119671610): 60S ribosomal protein L30 [K02908]
* RpL31 (119677479): 60S ribosomal protein L31 [K02910]
* 119680453: 60S ribosomal protein L31 [K02910]
* RpL32 (119679297): 60S ribosomal protein L32 [K02912]
* RpL34a (119661967): 60S ribosomal protein L34 [K02915]
* RpL35 (119675218): 60S ribosomal protein L35 [K02918]
* 119677953: 60S ribosomal protein L35a-like [K02917]
* 119686044: 60S ribosomal protein L35a-like [K02917]
* 119664837: 60S ribosomal protein L36 isoform X1 [K02920]
* 119671605: 60S ribosomal protein L36 isoform X1 [K02920]
* 119671526: probable 60S ribosomal protein L37-A [K02922]
* 119674995: probable 60S ribosomal protein L37-A [K02922]
* RpL37A (119687822): 60S ribosomal protein L37a [K02921]
* RpL38 (119679888): 60S ribosomal protein L38 [K02923]
* 119679352: 60S ribosomal protein L39 [K02924]
* 119682108: 60S ribosomal protein L39 [K02924]
* 119681090: ubiquitin-60S ribosomal protein L40 isoform X1 [K02927]
* 119687310: ubiquitin-60S ribosomal protein L40 [K02927]
* RpL36A (119688084): 60S ribosomal protein L44 [K02929]
* RpLP0 (119668535): 60S acidic ribosomal protein P0 [K02941]
* RpLP1 (119688151): 60S acidic ribosomal protein P1 [K02942]
* RpLP2 (119669699): 60S acidic ribosomal protein P2 [K02943]
* mRpL1 (119683746): 50S ribosomal protein L1 [K02863]
* 119668797: 39S ribosomal protein L2, mitochondrial-like [K02886]
* 119670843: 39S ribosomal protein L2, mitochondrial-like [K02886]
* mRpL3 (119669482): 39S ribosomal protein L3, mitochondrial [K02906]
* mRpL4 (119662024): 39S ribosomal protein L4, mitochondrial [K02926]
* 119681094: 39S ribosomal protein L9, mitochondrial-like [K02939]
* 119681483: 39S ribosomal protein L9, mitochondrial-like [K02939]
* mRpL10 (119687389): 39S ribosomal protein L10, mitochondrial [K02864]
* mRpL11 (119678535): 39S ribosomal protein L11, mitochondrial [K02867]
* 119670004: 50S ribosomal protein L7/L12-like [K02935]
* 119671645: 50S ribosomal protein L7/L12-like [K02935]
* mRpL14 (119669873): 39S ribosomal protein L14, mitochondrial [K02874]
* mRpL15 (119668483): 39S ribosomal protein L15, mitochondrial [K02876]
* 119668903: 39S ribosomal protein L16, mitochondrial-like [K02878]
* 119689682: 39S ribosomal protein L16, mitochondrial-like [K02878]
* 119668758: 39S ribosomal protein L17, mitochondrial-like [K02879]
* 119683756: 39S ribosomal protein L17, mitochondrial-like [K02879]
* 119689043: 39S ribosomal protein L17, mitochondrial-like [K02879]
* 119674991: 39S ribosomal protein L18, mitochondrial-like [K02881]
* mRpL18 (119679739): 39S ribosomal protein L18, mitochondrial [K02881]
* mRpL19 (119684393): 39S ribosomal protein L19, mitochondrial [K02884]
* mRpL20 (119672287): 39S ribosomal protein L20, mitochondrial [K02887]
* mRpL21 (119668766): 39S ribosomal protein L21, mitochondrial [K02888]
* mRpL22 (119671785): 39S ribosomal protein L22, mitochondrial [K02890]
* mRpL23 (119669133): 39S ribosomal protein L23, mitochondrial [K02892]
* mRpL24 (119688118): probable 39S ribosomal protein L24, mitochondrial [K02895]
* mRpL27 (119689577): 39S ribosomal protein L27, mitochondrial [K02899]
* mRpL28 (119689918): 39S ribosomal protein L28, mitochondrial [K02902]
* 119663709: 39S ribosomal protein L30, mitochondrial-like [K02907]
* 119668834: 39S ribosomal protein L30, mitochondrial-like [K02907]
* 119670480: 39S ribosomal protein L30, mitochondrial-like [K02907]
* mRpL32 (119678089): 39S ribosomal protein L32, mitochondrial [K02911]
* 119669991: 39S ribosomal protein L33, mitochondrial [K02913]
* 119669998: 39S ribosomal protein L33, mitochondrial [K02913]
* 119678343: 39S ribosomal protein L34, mitochondrial-like [K02914]
* 119684816: 39S ribosomal protein L34, mitochondrial-like [K02914]
* mRpL36 (119669927): 39S ribosomal protein L36, mitochondrial [K02919]
* 119676037: uncharacterized protein LOC119676037 [K17418]
* 119678812: uncharacterized protein LOC119678812 [K17418]
* mRpL37 (119685703): 39S ribosomal protein L37, mitochondrial [K17418]
* mRpL38 (119670808): 39S ribosomal protein L38, mitochondrial [K17419]
* mRpL39 (119668211): 39S ribosomal protein L39, mitochondrial [K17420]
* mRpL40 (119680986): 39S ribosomal protein L40, mitochondrial [K17421]
* mRpL41 (119680707): 39S ribosomal protein L41, mitochondrial [K17422]
* 119677467: 39S ribosomal protein L42, mitochondrial-like [K17423]
* 119683777: 39S ribosomal protein L42, mitochondrial-like [K17423]
* 119681433: 39S ribosomal protein L43, mitochondrial-like [K17424]
* 119682417: 39S ribosomal protein L43, mitochondrial-like [K17424]
* mRpL44 (119678970): 39S ribosomal protein L44, mitochondrial [K17425; EC 3.1.26.-]
* mRpL45 (119677559): probable 39S ribosomal protein L45, mitochondrial [K17426]
* mRpL46 (119663352): 39S ribosomal protein L46, mitochondrial [K17427]
* mRpL47 (119680498): 39S ribosomal protein L47, mitochondrial [K17428]
* mRpL48 (119687751): 39S ribosomal protein L48, mitochondrial [K17429]
* mRpL49 (119669943): probable 39S ribosomal protein L49, mitochondrial [K17430]
* 119665413: 39S ribosomal protein L50, mitochondrial-like [K17431]
* 119668096: 39S ribosomal protein L50, mitochondrial-like [K17431]
* 119668173: 39S ribosomal protein L50, mitochondrial-like [K17431]
* 119663090: 39S ribosomal protein L51, mitochondrial-like [K17432]
* 119683028: 39S ribosomal protein L51, mitochondrial-like [K17432]
* 119684480: 39S ribosomal protein L52, mitochondrial-like [K17433]
* mRpL52 (119685005): 39S ribosomal protein L52, mitochondrial [K17433]
* mRpL53 (119678735): uncharacterized protein LOC119678735 [K17434]
* mRpL54 (119677586): 39S ribosomal protein L54, mitochondrial [K17435]
* 119685377: 39S ribosomal protein L55, mitochondrial-like [K17436]
* 119685378: 39S ribosomal protein L55, mitochondrial-like [K17436]
* 119688171: ribosomal protein 63, mitochondrial [K29076]
* 119688135: peptidyl-tRNA hydrolase ICT1, mitochondrial [K15033; EC 3.1.1.29]
* CRIF (119669843): growth arrest and DNA damage-inducible proteins-interacting protein 1 isoform X1 [K29077]
